IMP biosynthesis via de novo pathway in Colletotrichum orbiculare MAFF 240422

Class: Purine metabolism. Proteins placed by automatic annotation (unreviewed entries).

Sub-pathway: N(1)-(5-phospho-D-ribosyl)glycinamide from 5-phospho-alpha-D-ribose 1-diphosphate
Step 1 of 2: amidophosphoribosyltransferase (EC 2.4.2.14). Genes: ade4 (Cob_v011094, A0A484FEM9)
  5-phospho-beta-D-ribosylamine + L-glutamate + diphosphate = 5-phospho-alpha-D-ribose 1-diphosphate + L-glutamine + H2O [RHEA:14905]

Sub-pathway: N(2)-formyl-N(1)-(5-phospho-D-ribosyl)glycinamide from N(1)-(5-phospho-D-ribosyl)glycinamide (10-formyl THF route)
Step 1 of 1: phosphoribosylglycinamide formyltransferase 1 (EC 2.1.2.2). Genes: ade5 (Cob_v005136, N4UMR4)
  N(1)-(5-phospho-beta-D-ribosyl)glycinamide + (6R)-10-formyltetrahydrofolate = N(2)-formyl-N(1)-(5-phospho-beta-D-ribosyl)glycinamide + (6S)-5,6,7,8-tetrahydrofolate + H(+) [RHEA:15053]

Sub-pathway: 5-amino-1-(5-phospho-D-ribosyl)imidazole from N(2)-formyl-N(1)-(5-phospho-D-ribosyl)glycinamide
Step 1 of 2: phosphoribosylformylglycinamidine synthase (EC 6.3.5.3). Genes: ADE6 (Cob_v000634, N4VJQ1)
  N(2)-formyl-N(1)-(5-phospho-beta-D-ribosyl)glycinamide + L-glutamine + ATP + H2O = 2-formamido-N(1)-(5-O-phospho-beta-D-ribosyl)acetamidine + L-glutamate + ADP + phosphate + H(+) [RHEA:17129]
Step 2 of 2: phosphoribosylformylglycinamidine cyclo-ligase (EC 6.3.3.1); phosphoribosylamine--glycine ligase (EC 6.3.4.13). Genes: ade1 (Cob_v004032, N4VTS8)
  2-formamido-N(1)-(5-O-phospho-beta-D-ribosyl)acetamidine + ATP = 5-amino-1-(5-phospho-beta-D-ribosyl)imidazole + ADP + phosphate + H(+) [RHEA:23032]
  5-phospho-beta-D-ribosylamine + glycine + ATP = N(1)-(5-phospho-beta-D-ribosyl)glycinamide + ADP + phosphate + H(+) [RHEA:17453]

Sub-pathway: 5-amino-1-(5-phospho-D-ribosyl)imidazole-4-carboxylate from 5-amino-1-(5-phospho-D-ribosyl)imidazole (carboxylase route)
Step 1 of 1: phosphoribosylaminoimidazole carboxylase (EC 4.1.1.21). Genes: ADE2 (Cob_v000989, N4VWR3)
  5-amino-1-(5-phospho-D-ribosyl)imidazole-4-carboxylate + H(+) = 5-amino-1-(5-phospho-beta-D-ribosyl)imidazole + CO2 [RHEA:10792]

Sub-pathway: 5-amino-1-(5-phospho-D-ribosyl)imidazole-4-carboxamide from 5-amino-1-(5-phospho-D-ribosyl)imidazole-4-carboxylate
Step 2 of 2: adenylosuccinate lyase (EC 4.3.2.2). Genes: Cob_v002989 (N4URT4)
  N(6)-(1,2-dicarboxyethyl)-AMP = fumarate + AMP [RHEA:16853]
  (2S)-2-[5-amino-1-(5-phospho-beta-D-ribosyl)imidazole-4-carboxamido]succinate = 5-amino-1-(5-phospho-beta-D-ribosyl)imidazole-4-carboxamide + fumarate [RHEA:23920]
Step 2 of 2: adenylosuccinate lyase (EC 4.3.2.2). Genes: Cob_v007438 (A0A484FP53)
  (2S)-2-[5-amino-1-(5-phospho-beta-D-ribosyl)imidazole-4-carboxamido]succinate = 5-amino-1-(5-phospho-beta-D-ribosyl)imidazole-4-carboxamide + fumarate [RHEA:23920]
  N(6)-(1,2-dicarboxyethyl)-AMP = fumarate + AMP [RHEA:16853]

Not placed at a step:
Other members. Genes: ADE1-1 (Cob_v005749, N4VYC6), ADE17 (Cob_v001066, A0A484G9D6)
